Organism: Sequoiadendron giganteum
Source: MapMan bin assignment (PLAZA 5.0)

Genes assigned to this bin (1):
- SEGI_04366

MapMan bin: Amino acid metabolism > biosynthesis > glutamate family > glutamate-derived amino acids > ornithine > N2-acetylornithine deacetylase
Identifier: 4.1.1.1.1.6
Parent bin: Amino acid metabolism > biosynthesis > glutamate family > glutamate-derived amino acids > ornithine
